Organism: Echinicola vietnamensis DSM 17526. Proteins placed by automatic annotation (unreviewed entries).

Sub-pathway: D-xylulose 5-phosphate from L-arabinose (bacterial route)
Step 1 of 3: L-arabinose isomerase (EC 5.3.1.4). Genes: araA (Echvi_1879, L0FW63)
  beta-L-arabinopyranose = L-ribulose [RHEA:14821]
Step 2 of 3: ribulokinase (EC 2.7.1.16). Genes: araB (Echvi_0515, L0FS84)
  D-ribulose + ATP = D-ribulose 5-phosphate + ADP + H(+) [RHEA:17601]
  L-ribulose + ATP = L-ribulose 5-phosphate + ADP + H(+) [RHEA:22072]

Pathway: L-arabinose degradation via L-ribulose (carbohydrate degradation) in Echinicola vietnamensis DSM 17526.
